2-deoxy-D-ribose 1-phosphate degradation in Streptococcus gallolyticus

Class: Carbohydrate degradation. Proteins placed by automatic annotation (unreviewed entries).

Sub-pathway: D-glyceraldehyde 3-phosphate and acetaldehyde from 2-deoxy-alpha-D-ribose 1-phosphate
Step 2 of 2: deoxyribose-phosphate aldolase (EC 4.1.2.4). Genes: deoC (SAMN05660328_103316, A0A1H7U819)
  2-deoxy-D-ribose 5-phosphate = D-glyceraldehyde 3-phosphate + acetaldehyde [RHEA:12821]
